GABAergic synapse - Pan troglodytes (chimpanzee)
KEGG pathway ptr04727
Organism: Pan troglodytes (chimpanzee) (Eukaryotes > Animals > Mammals > Primates)
The steps and any description are KEGG's general ones. This genome's genes are matched to them by orthology.
Class: Organismal Systems > Nervous system

Gamma aminobutyric acid (GABA) is the most abundant inhibitory neurotransmitter in the mammalian central nervous system (CNS). When released in the synaptic cleft, GABA binds to three major classes of receptors: GABAA, GABAB, and GABAC receptors. GABAA and GABAC receptors are ionotropic and mediate fast GABA responses by triggering chloride channel openings, while GABAB receptors are metabotropic and mediate slower GABA responses by activating G-proteins and influencing second messenger systems. GABAA receptors, the major sites for fast inhibitory neurotransmission in the CNS, are regulated by phosphorylation mechanisms, affecting both their functional properties and their cell surface mobility and trafficking. GABA release by the presynaptic terminal is negatively regulated by GABAB autoreceptors, and is cleared from the extracellular space by GABA transporters (GATs) located either on the presynaptic terminal or neighboring glial cells.

## Interactions and regulation (reference wiring, genes placed by orthology)
Key: -> activation, -| inhibition, => induced expression, =| repressed expression, --- binding, -+- dissociation, ..> indirect effect, -/- lost interaction, ... state change.
TRAK2 --- GABRA2 group (GABRA2, GABRA1, GABRA3, GABRA4, GABRA6, GABRA5, GABRB3, GABRB1, GABRB2, GABRD, GABRE, GABRG2, GABRG3, GABRP, GABRQ)
GABRA2 group --- PLCL1
GABRA2 group --- HAP1
GABARAPL2 group (GABARAPL2, GABARAPL1, GABARAP, 467760 [GABARAP]) --- GABRA2 group
GABRA2 group --- NSF
4-Aminobutanoate -> GABBR2/GABBR1; GABRA2 group; GABRR3/GABRR1/GABRR2
GABBR2/GABBR1 -> GNAI3 group (GNAI3, GNAI1, GNAI2, GNAO1, GNB1, GNB2, GNB3, GNB4, GNB5, GNG2, GNG3, GNG4, GNG5, GNG7, GNG8, GNG10, GNG11, GNG12, GNG14, GNG13, GNGT1, GNGT2, 129136331 [GNG5], 129137227 [GNG10])
GNAI3 group -| ADCY1 group (ADCY1, ADCY2, ADCY3, ADCY4, ADCY5, ADCY6, ADCY7, ADCY8, ADCY9); CACNA1A/CACNA1B
ADCY1 group -> 3',5'-Cyclic AMP
3',5'-Cyclic AMP -> PRKACA/PRKACB/PRKACG
GABRA2 group --- GPHN
GNAI3 group -> KCNJ6
GNAI3 group -| CACNA1A group (CACNA1A, CACNA1B, CACNA1C, CACNA1D, CACNA1F, CACNA1S)

## Genes
ADCY2 (100608010): adenylate cyclase type 2 isoform X1 [K08042; EC 4.6.1.1]
GNG12 (100609242): guanine nucleotide-binding protein G(I)/G(S)/G(O) subunit gamma-12 isoform X2 [K04347]
GNG10 (100611518): guanine nucleotide-binding protein G(I)/G(S)/G(O) subunit gamma-10 [K04545]
GNB3 (100612078): guanine nucleotide-binding protein G(I)/G(S)/G(T) subunit beta-3 [K07825]
SLC6A13 (100614945): sodium- and chloride-dependent GABA transporter 2 isoform X2 [K05046]
PRKACA (107966260): cAMP-dependent protein kinase catalytic subunit alpha isoform X1 [K04345; EC 2.7.11.11]
GABRQ (107966421): gamma-aminobutyric acid receptor subunit theta [K05192]
GNG13 (107968762): guanine nucleotide-binding protein G(I)/G(S)/G(O) subunit gamma-13 [K04547]
NSF (107968982): vesicle-fusing ATPase isoform X1 [K06027; EC 3.6.4.6]
GNG14 (107969673): LOW QUALITY PROTEIN: putative guanine nucleotide-binding protein G(I)/G(S)/G(O) subunit gamma-14 [K04347]
GNG8 (107969769): guanine nucleotide-binding protein G(I)/G(S)/G(O) subunit gamma-8 isoform X1 [K04544]
GABRE (107971226): gamma-aminobutyric acid receptor subunit epsilon [K05185]
TRAK2 (129135276): trafficking kinesin-binding protein 2 isoform X1 [K15374]
129136331: guanine nucleotide-binding protein G(I)/G(S)/G(O) subunit gamma-5 [K04542]
129137227: guanine nucleotide-binding protein G(I)\/G(S)\/G(O) subunit gamma-10 [K04545]
GNAO1 (450173): guanine nucleotide-binding protein G(o) subunit alpha isoform X2 [K04534]
SLC38A1 (451850): sodium-coupled neutral amino acid symporter 1 isoform X1 [K14990]
SLC38A2 (451851): sodium-coupled neutral amino acid symporter 2 isoform X1 [K14207]
ADCY6 (451866): adenylate cyclase type 6 [K08046; EC 4.6.1.1]
GLS2 (451998): glutaminase liver isoform, mitochondrial isoform X2 [K01425; EC 3.5.1.2]
ADCY4 (452819): adenylate cyclase type 4 isoform X1 [K08044; EC 4.6.1.1]
GPHN (452976): gephyrin isoform X10 [K15376; EC 2.10.1.1, 2.7.7.75]
GABRB3 (453265): gamma-aminobutyric acid receptor subunit beta-3 isoform X1 [K05181]
ADCY9 (453869): adenylate cyclase type 9 isoform X1 [K08049; EC 4.6.1.1]
PRKCB (453993): protein kinase C beta type isoform X2 [K02677, K19662; EC 2.7.11.13, 2.7.11.13]
GABARAPL2 (454251): gamma-aminobutyric acid receptor-associated protein-like 2 [K08341]
PRKCA (454832): protein kinase C alpha type isoform X2 [K02677; EC 2.7.11.13]
CACNA1A (455766): voltage-dependent P/Q-type calcium channel subunit alpha-1A isoform X1 [K04344]
PRKCG (456276): protein kinase C gamma type [K02677, K19663; EC 2.7.11.13, 2.7.11.13]
GLUL (456450): glutamine synthetase [K01915; EC 6.3.1.2]
GNG5 (456977): guanine nucleotide-binding protein G(I)/G(S)/G(O) subunit gamma-5 [K04542]
GNAI3 (457093): guanine nucleotide-binding protein G(k) subunit alpha [K04630]
SRC (458229): proto-oncogene tyrosine-protein kinase Src isoform X1 [K05704; EC 2.7.10.2]
SLC12A5 (458295): solute carrier family 12 member 5 isoform X1 [K23967]
ADCY3 (459070): adenylate cyclase type 3 isoform X1 [K08043; EC 4.6.1.1]
SLC6A11 (460169): sodium- and chloride-dependent GABA transporter 3 [K05044]
SLC6A1 (460170): sodium- and chloride-dependent GABA transporter 1 [K05034]
CACNA1D (460447): voltage-dependent L-type calcium channel subunit alpha-1D isoform X1 [K04851]
GNB4 (460862): guanine nucleotide-binding protein subunit beta-4 [K04538]
GABRB1 (461352): gamma-aminobutyric acid receptor subunit beta-1 isoform X1 [K05181]
GABRA2 (461355): gamma-aminobutyric acid receptor subunit alpha-2 isoform X1 [K05175]
GABRB2 (462240): gamma-aminobutyric acid receptor subunit beta-2 isoform X1 [K05181]
GABRA1 (462241): gamma-aminobutyric acid receptor subunit alpha-1 [K05175]
GABRG2 (462242): gamma-aminobutyric acid receptor subunit gamma-2 isoform X1 [K05186]
ADCY1 (463392): adenylate cyclase type 1 [K08041; EC 4.6.1.1]
ADCY8 (464400): adenylate cyclase type 8 isoform X1 [K08048; EC 4.6.1.1]
GABBR2 (464609): gamma-aminobutyric acid type B receptor subunit 2 [K04615]
CACNA1B (464893): voltage-dependent N-type calcium channel subunit alpha-1B isoform X1 [K04849]
GABRA3 (465914): gamma-aminobutyric acid receptor subunit alpha-3 [K05175]
GAD2 (466026): glutamate decarboxylase 2 [K01580; EC 4.1.1.15]
CACNA1C (466915): voltage-dependent L-type calcium channel subunit alpha-1C isoform X1 [K04850]
SLC6A12 (467192): sodium- and chloride-dependent betaine transporter isoform X1 [K05045]
GNG2 (467457): guanine nucleotide-binding protein G(I)/G(S)/G(O) subunit gamma-2 [K07826]
GABRG3 (467624): gamma-aminobutyric acid receptor subunit gamma-3 isoform X1 [K05186]
467760: gamma-aminobutyric acid receptor-associated protein-like 3 [K08341]
GAD1 (468557): glutamate decarboxylase 1 [K01580; EC 4.1.1.15]
PRKACB (469367): cAMP-dependent protein kinase catalytic subunit beta isoform X11 [K04345; EC 2.7.11.11]
GNB1 (469458): guanine nucleotide-binding protein G(I)/G(S)/G(T) subunit beta-1 [K04536]
CACNA1S (469635): voltage-dependent L-type calcium channel subunit alpha-1S isoform X1 [K04857]
SLC32A1 (469940): vesicular inhibitory amino acid transporter [K15015]
GLS (470606): glutaminase kidney isoform, mitochondrial isoform X1 [K01425; EC 3.5.1.2]
PLCL1 (470611): inactive phospholipase C-like protein 1 isoform X1 [K15375]
GABRR3 (470869): gamma-aminobutyric acid receptor subunit rho-3 [K05190]
ADCY5 (470905): adenylate cyclase type 5 isoform X1 [K08045; EC 4.6.1.1]
GABRA4 (471392): gamma-aminobutyric acid receptor subunit alpha-4 isoform X2 [K05175]
GABRA6 (471725): gamma-aminobutyric acid receptor subunit alpha-6 [K05175]
GABRP (471736): gamma-aminobutyric acid receptor subunit PI [K05189]
GABBR1 (471946): gamma-aminobutyric acid type B receptor subunit 1 isoform X1 [K04615]
GABRR1 (472068): gamma-aminobutyric acid receptor subunit rho-1 isoform X1 [K05190]
GABRR2 (472069): gamma-aminobutyric acid receptor subunit rho-2 [K05190]
GNAI1 (472425): guanine nucleotide-binding protein G(i) subunit alpha-1 isoform X1 [K04630]
PRKACG (472944): cAMP-dependent protein kinase catalytic subunit gamma [K04345; EC 2.7.11.11]
ADCY7 (473278): adenylate cyclase type 7 isoform X1 [K08047; EC 4.6.1.1]
SLC38A5 (473596): sodium-coupled neutral amino acid transporter 5 isoform X1 [K14992]
KCNJ6 (474111): G protein-activated inward rectifier potassium channel 2 [K05000]
GABARAPL1 (737951): gamma-aminobutyric acid receptor-associated protein-like 1 isoform X2 [K08341]
GNB2 (739897): guanine nucleotide-binding protein G(I)/G(S)/G(T) subunit beta-2 [K04537]
CACNA1F (740711): voltage-dependent L-type calcium channel subunit alpha-1F [K04853]
GNG3 (740869): guanine nucleotide-binding protein G(I)/G(S)/G(O) subunit gamma-3 [K04540]
GNG4 (743331): guanine nucleotide-binding protein G(I)/G(S)/G(O) subunit gamma-4 [K04541]
HAP1 (743382): huntingtin-associated protein 1 isoform X4 [K04647]
GNG7 (744391): guanine nucleotide-binding protein G(I)/G(S)/G(O) subunit gamma-7 [K04543]
SLC38A3 (744706): sodium-coupled neutral amino acid transporter 3 [K13576]
GNAI2 (744773): guanine nucleotide-binding protein G(i) subunit alpha-2 [K04630]
GABRA5 (744855): gamma-aminobutyric acid receptor subunit alpha-5 [K05175]
GNB5 (745402): guanine nucleotide-binding protein subunit beta-5 isoform X1 [K04539]
GNGT1 (747170): guanine nucleotide-binding protein G(T) subunit gamma-T1 [K04548]
GNG11 (747185): guanine nucleotide-binding protein G(I)/G(S)/G(O) subunit gamma-11 [K04546]
GABRD (747186): gamma-aminobutyric acid receptor subunit delta isoform X1 [K05184]
GABARAP (748888): gamma-aminobutyric acid receptor-associated protein [K08341]
GNGT2 (749133): guanine nucleotide-binding protein G(I)/G(S)/G(O) subunit gamma-T2 [K04549]

## Compounds on the reference map, across all species
L-Glutamate; 2-Oxoglutarate; Succinate; L-Glutamine; Calcium cation; Potassium cation; 4-Aminobutanoate; 3',5'-Cyclic AMP; Cl-

## Related pathways
Citrate cycle (TCA cycle); Alanine, aspartate and glutamate metabolism; Endocytosis; Synaptic vesicle cycle

## References
Davis KL et al. Neuropsychopharmacology: The fifth generation of progress Lippincott Williams & Wikins (2002) doi:10.1002/hup.431
Farrant M and Kaila K. The cellular, molecular and ionic basis of GABA(A) receptor signalling. Prog Brain Res 160:59-87 (2007) doi:10.1016/S0079-6123(06)60005-8
Ben-Ari Y et al. GABAA, NMDA and AMPA receptors: a developmentally regulated 'menage a trois'. Trends Neurosci 20:523-9 (1997) PMID:9364667
Pinard A et al. GABAB receptors: physiological functions and mechanisms of diversity. Adv Pharmacol 58:231-55 (2010) doi:10.1016/S1054-3589(10)58010-4
Chalifoux JR and Carter AG. GABAB receptor modulation of synaptic function. Curr Opin Neurobiol 21:339-44 (2011) doi:10.1016/j.conb.2011.02.004
Padgett CL and Slesinger PA. GABAB receptor coupling to G-proteins and ion channels. Adv Pharmacol 58:123-47 (2010) doi:10.1016/S1054-3589(10)58006-2
Emson PC. GABA(B) receptors: structure and function. Prog Brain Res 160:43-57 (2007) doi:10.1016/S0079-6123(06)60004-6
Kornau HC. GABA(B) receptors and synaptic modulation. Cell Tissue Res 326:517-33 (2006) doi:10.1007/s00441-006-0264-7
Jacob TC et al. GABA(A) receptor trafficking and its role in the dynamic modulation of neuronal inhibition. Nat Rev Neurosci 9:331-43 (2008) doi:10.1038/nrn2370
Kneussel M. Dynamic regulation of GABA(A) receptors at synaptic sites. Brain Res Brain Res Rev 39:74-83 (2002) doi:10.1016/S0165-0173(02)00159-5
Luscher B et al. GABAA receptor trafficking-mediated plasticity of inhibitory synapses. Neuron 70:385-409 (2011) doi:10.1016/j.neuron.2011.03.024
Arancibia-Carcamo IL and Kittler JT. Regulation of GABA(A) receptor membrane trafficking and synaptic localization. Pharmacol Ther 123:17-31 (2009) doi:10.1016/j.pharmthera.2009.03.012
Bak LK et al. The glutamate/GABA-glutamine cycle: aspects of transport, neurotransmitter homeostasis and ammonia transfer. J Neurochem 98:641-53 (2006) doi:10.1111/j.1471-4159.2006.03913.x
Conti F et al. GABA transporters in the mammalian cerebral cortex: localization, development and pathological implications. Brain Res Brain Res Rev 45:196-212 (2004) doi:10.1016/j.brainresrev.2004.03.003
Brambilla P et al. GABAergic dysfunction in mood disorders. Mol Psychiatry 8:721-37, 715 (2003) doi:10.1038/sj.mp.4001362
Chebib M and Johnston GA. GABA-Activated ligand gated ion channels: medicinal chemistry and molecular biology. J Med Chem 43:1427-47 (2000) doi:10.1021/jm9904349
